EMBL GEMs Acidimicrobium ferrooxidans DSM 10331: Glutamate metabolism
Organism: Acidimicrobium ferrooxidans DSM 10331
4 reactions and 6 genes.
The model file names no subsystems; reactions are grouped by the subsystem or pathway that their identifiers have in BiGG, VMH, KEGG or MetaCyc, so a group may be only a fragment of its pathway.

reaction | equation | compartment | EC | gene rule | PMID
Glutamine synthetase | ATP + L-Glutamate + Ammonium => ADP + L-Glutamine + H+ + Phosphate | cytosol | 6.3.1.2 | WP_015797716.1 or WP_015797717.1 | -
Glutamate synthase (NADPH) | 2-Oxoglutarate + L-Glutamine + H+ + NADPH => 2 L-Glutamate + NADP+ | cytosol | 1.4.1.13 | WP_015799366.1 and WP_015799367.1 | -
Glutamate Decarboxylase | L-Glutamate + H+ => 4-Aminobutanoate + CO2 | cytosol | 4.1.1.15 | WP_015799035.1 | -
Glutamate dehydrogenase  NAD | L-Glutamate + H2O + NAD+ => 2-Oxoglutarate + H+ + NADH + Ammonium | cytosol | 1.4.1.4 | WP_015797746.1 | -